7,8-dihydroneopterin triphosphate biosynthesis in Pseudorhodobacter turbinis

Class: Cofactor biosynthesis. Proteins placed by automatic annotation (unreviewed entries).

Sub-pathway: 7,8-dihydroneopterin triphosphate from GTP
Step 1 of 1: GTP cyclohydrolase I (EC 3.5.4.16). Genes: folE2 (EOK75_15020, A0A4P8EIU6)
  GTP + H2O = 7,8-dihydroneopterin 3'-triphosphate + formate + H(+) [RHEA:17473]
